Clusters of the STRING functional association network
Organism: Sutcliffiella horikoshii

His Kinase A (phosphoacceptor) domain, and Transcriptional regulatory protein, C terminal: GCA_001636495_00051, GCA_001636495_00052, FZC75_15725, GCA_001636495_01177, GCA_001636495_01354, GCA_001636495_01649, GCA_001636495_01650, GCA_001636495_01651, FZC76_08880, FZC76_08875, FZC76_07405, FZC76_07100, FZC76_00775, FZC76_02075, FZC76_03205, B4U37_06845, FZC76_17400, FZC76_17050, GCA_001636495_03799, GCA_001636495_03800, FZC76_18150, FZC76_12480, FZC76_12490, GCA_001636495_04053, FZC76_12890, FZC76_13065, FZC76_13070, FZC76_13085, GCA_001636495_04172, GCA_001636495_04177, GCA_001636495_04220, GCA_001636495_04221
His Kinase A (phosphoacceptor) domain, and Transcriptional regulatory protein, C terminal: GCA_001636495_00051, GCA_001636495_00052, FZC75_15725, GCA_001636495_01354, FZC76_08880, FZC76_08875, FZC76_07405, FZC76_07100, FZC76_00775, FZC76_03205, FZC76_17050, GCA_001636495_03799, GCA_001636495_03800, FZC76_18150, FZC76_12480, FZC76_12490, GCA_001636495_04053, FZC76_12890, FZC76_13065, FZC76_13070, FZC76_13085, GCA_001636495_04220, GCA_001636495_04221
His Kinase A (phosphoacceptor) domain, and cheY-homologous receiver domain: GCA_001636495_00051, GCA_001636495_00052, GCA_001636495_01354, FZC76_08880, FZC76_08875, FZC76_07405, FZC76_00775, FZC76_17050, FZC76_12480, FZC76_12490, GCA_001636495_04053, FZC76_12890, FZC76_13065, FZC76_13070, FZC76_13085, GCA_001636495_04220, GCA_001636495_04221
Signal transduction histidine kinase, dimerisation/phosphoacceptor domain, and CheY-like superfamily: GCA_001636495_01354, FZC76_08880, FZC76_08875, FZC76_17050, FZC76_12480, FZC76_12490, GCA_001636495_04053, FZC76_12890, FZC76_13065, FZC76_13070, FZC76_13085
HPT domain superfamily, and Domain present in phytochromes and cGMP-specific phosphodiesterases.: GCA_001636495_01354, FZC76_12480, FZC76_13065, FZC76_13070, FZC76_13085
Nitrogen regulatory PII-like, alpha/beta, and PAS domain: GCA_001636495_01177, FZC76_02075, B4U37_06845, FZC76_17400, GCA_001636495_04172, GCA_001636495_04177
Mixed, incl. FtsX-like permease family, and Transcriptional regulatory protein, C terminal: FZC76_20615, FZC76_20620, FZC76_20625, FZC76_20630, GCA_001636495_02320, GCA_001636495_02321, GCA_001636495_02322, GCA_001636495_02323, GCA_001636495_04271, GCA_001636495_04272, GCA_001636495_04273, GCA_001636495_04274, GCA_001636495_04275
Mixed, incl. FtsX-like permease family, and Molecular transducer activity: GCA_001636495_04271, GCA_001636495_04272, GCA_001636495_04273, GCA_001636495_04274, GCA_001636495_04275
Mixed, incl. Peptidase propeptide and YPEB domain, and General stress protein 17M-like domain: FZC76_19760, FZC76_19765, GCA_001636495_00338, GCA_001636495_00339, GCA_001636495_00340, GCA_001636495_00341
Mixed, incl. Peptidase S1, PA clan, chymotrypsin-like fold, and Azaguanine-like transporters: GCA_001636495_04136, FZC76_13280, FZC76_13285, FZC76_13290, FZC76_13325, FZC76_13330
Mixed, incl. tRNA 3-trailer cleavage, and Regulation of single-species biofilm formation: B4U37_21455, walK, GCA_001636495_00627, GCA_001636495_00628, FZC76_04200
Mixed, incl. Two-component regulatory system, and FMN binding: FZC76_12775, FZC76_12780, FZC76_12785, GCA_001636495_04042, GCA_001636495_04043, GCA_001636495_04045
Mixed, incl. Helix_turn_helix, Lux Regulon, and Histidine kinase: FZC76_19825, FZC76_19830, FZC76_19835, FZC76_19840, FZC76_19845, FZC76_19850, FZC76_19860, GCA_001636495_00358, FZC76_19870, FZC76_20000, GCA_001636495_00393, GCA_001636495_00394, GCA_001636495_00395, GCA_001636495_00396, GCA_001636495_00397, GCA_001636495_00398, FZC76_06510, FZC76_06515, FZC76_16710, FZC76_16715, FZC76_16720, FZC76_16725, FZC76_16730, FZC76_16735, FZC76_16740, FZC76_00355, FZC76_00360, FZC76_03195, FZC76_03200, FZC76_17035, FZC76_17030, FZC76_17025, FZC76_18415, FZC76_18410
Mixed, incl. Signal transduction histidine kinase, subgroup 3, dimerisation and phosphoacceptor domain, and Helix_turn_helix, Lux Regulon: FZC76_19825, FZC76_19830, FZC76_19835, FZC76_19840, FZC76_19845, FZC76_19850, FZC76_19860, GCA_001636495_00358, FZC76_19870, FZC76_06510, FZC76_06515, FZC76_16710, FZC76_16715, FZC76_16720, FZC76_16725, FZC76_16730, FZC76_16735, FZC76_16740, FZC76_00355, FZC76_00360, FZC76_03195, FZC76_03200, FZC76_17035, FZC76_17030, FZC76_17025, FZC76_18415, FZC76_18410
Signal transduction histidine kinase, subgroup 3, dimerisation and phosphoacceptor domain, and Helix_turn_helix, Lux Regulon: FZC76_06510, FZC76_06515, FZC76_16710, FZC76_16715, FZC76_16720, FZC76_16725, FZC76_16730, FZC76_16735, FZC76_16740, FZC76_00355, FZC76_00360, FZC76_03195, FZC76_03200, FZC76_17035, FZC76_17030, FZC76_17025, FZC76_18415, FZC76_18410
Signal transduction histidine kinase, subgroup 3, dimerisation and phosphoacceptor domain, and Helix_turn_helix, Lux Regulon: FZC76_06510, FZC76_06515, FZC76_00355, FZC76_00360, FZC76_03195, FZC76_03200, FZC76_17035, FZC76_17030, FZC76_17025, FZC76_18415, FZC76_18410
Signal transduction histidine kinase, subgroup 3, dimerisation and phosphoacceptor domain, and Helix_turn_helix, Lux Regulon: FZC76_00355, FZC76_00360, FZC76_03195, FZC76_03200, FZC76_18415, FZC76_18410
ATP synthesis: atpB, atpE, atpF, atpH, atpA, atpG, atpD, atpC
Mixed, incl. PspA/IM30 family, and Cell wall-active antibiotic response protein: FZC76_16710, FZC76_16715, FZC76_16720, FZC76_16725, FZC76_16730
ABC-2 type transporter, and Histidine kinase: FZC76_19825, FZC76_19830, FZC76_19835, FZC76_19845, FZC76_19850
Mixed, incl. ABC-2 family transporter protein, and Histidine kinase: GCA_001636495_00393, GCA_001636495_00394, GCA_001636495_00395, GCA_001636495_00396, GCA_001636495_00397
Cilium, and Taxis: FZC76_19810, GCA_001636495_00375, FZC76_04925, FZC76_05475, FZC76_05480, flgM, FZC76_06545, flgK, flgL, FZC76_06560, fliW, csrA, GCA_001636495_01094, flaG, GCA_001636495_01096, fliS, FZC76_06605, FZC76_06610, motP, motB, FZC76_08490, GCA_001636495_02263, FZC76_11740, FZC76_19085, FZC76_01400, cheD, FZC76_01410, FZC76_01415, FZC76_01420, GCA_001636495_03001, GCA_001636495_03002, GCA_001636495_03003, flhA, flhB, fliR, fliQ, fliP, GCA_001636495_03009, B4U37_10015, fliY, fliM, fliL, FZC76_01495, flgD, GCA_001636495_03016, FZC76_01510, fliJ, fliI, GCA_001636495_03020, fliG, fliF, fliE, flgC, flgB, FZC76_02585, FZC76_03850, FZC76_12495, FZC76_12500
Cilium, and Taxis: FZC76_19810, GCA_001636495_00375, FZC76_05475, FZC76_05480, flgM, FZC76_06545, flgK, flgL, GCA_001636495_01094, flaG, GCA_001636495_01096, fliS, FZC76_06605, FZC76_06610, motP, motB, FZC76_08490, GCA_001636495_02263, FZC76_11740, FZC76_19085, FZC76_01400, cheD, FZC76_01410, FZC76_01415, FZC76_01420, GCA_001636495_03001, GCA_001636495_03002, GCA_001636495_03003, flhA, flhB, fliR, fliQ, fliP, GCA_001636495_03009, B4U37_10015, fliY, fliM, fliL, FZC76_01495, flgD, GCA_001636495_03016, FZC76_01510, fliJ, fliI, GCA_001636495_03020, fliG, fliF, fliE, flgC, flgB, FZC76_02585, FZC76_03850
Cilium, and Taxis: FZC76_19810, GCA_001636495_00375, FZC76_05475, FZC76_05480, flgM, FZC76_06545, flgK, flgL, GCA_001636495_01094, motP, motB, FZC76_08490, GCA_001636495_02263, FZC76_11740, FZC76_19085, FZC76_01400, cheD, FZC76_01410, FZC76_01415, FZC76_01420, GCA_001636495_03001, GCA_001636495_03002, GCA_001636495_03003, flhA, flhB, fliR, fliQ, fliP, GCA_001636495_03009, B4U37_10015, fliY, fliM, fliL, FZC76_01495, flgD, GCA_001636495_03016, FZC76_01510, fliJ, fliI, GCA_001636495_03020, fliG, fliF, fliE, flgC, flgB, FZC76_02585, FZC76_03850
Cilium: FZC76_05475, FZC76_05480, flgM, FZC76_06545, flgK, flgL, GCA_001636495_01094, motP, motB, FZC76_01400, flhA, flhB, fliR, fliQ, fliP, GCA_001636495_03009, fliY, fliM, fliL, FZC76_01495, flgD, GCA_001636495_03016, FZC76_01510, fliJ, fliI, GCA_001636495_03020, fliG, fliF, fliE, flgC, flgB
Cilium: FZC76_05475, FZC76_05480, GCA_001636495_01094, motP, motB, flhA, flhB, fliR, fliQ, fliP, GCA_001636495_03009, fliY, fliM, fliL, FZC76_01495, flgD, GCA_001636495_03016, FZC76_01510, fliJ, fliI, GCA_001636495_03020, fliG, fliF, fliE, flgC, flgB
Bacterial flagellum, and Bacterial flagellum protein export: FZC76_05475, FZC76_05480, GCA_001636495_01094, motP, motB, flhA, flhB, fliR, fliQ, fliP, fliY, fliM, FZC76_01495, flgD, fliG, fliF, fliE, flgC, flgB
Bacterial flagellum, and Bacterial flagellum protein export: flhA, flhB, fliR, fliQ, fliP, fliY, fliM, FZC76_01495, flgD, fliG, fliF, fliE, flgC, flgB
Flagellar rotation, and Flagella basal body rod protein: fliY, fliM, FZC76_01495, fliG, flgC
Bacterial flagellum protein export, and Flagellar assembly: flhA, flhB, fliR, fliQ, fliP
Bacterial-type flagellum assembly, and Magnesium transporter, MgtE intracellular domain: GCA_001636495_03016, FZC76_01510, fliJ, fliI, GCA_001636495_03020
Taxis, and MCP methyltransferase, CheR-type: FZC76_19810, FZC76_08490, GCA_001636495_02263, FZC76_11740, cheD, FZC76_01410, FZC76_01415, FZC76_01420, GCA_001636495_03001, GCA_001636495_03002, GCA_001636495_03003, B4U37_10015, FZC76_02585, FZC76_03850
Two component signalling adaptor domain, and Protoglobin: FZC76_08490, GCA_001636495_02263, FZC76_01420, FZC76_02585, FZC76_03850
Mixed, incl. Protein-glutamine glutaminase activity, and CheC-like protein: cheD, FZC76_01410, FZC76_01415, GCA_001636495_03001, GCA_001636495_03002, GCA_001636495_03003, B4U37_10015
Mixed, incl. Bacterial-type flagellum hook, and Bacterial flagellum biogenesis: flaG, GCA_001636495_01096, fliS, FZC76_06605, FZC76_06610
Nucleotide cyclase, and HD-GYP domain: FZC76_06120, FZC76_15835, FZC76_09150, FZC76_08450, FZC76_13000, FZC76_13430
Mixed, incl. Anti-sigma factor antagonist activity, and Electron transporter, transferring electrons within the cyclic electron transport pathway of photosynthesis activity: GCA_001636495_00065, GCA_001636495_00129, FZC76_20600, FZC76_19535, FZC76_19545, FZC76_19550, sigB, rsbW, FZC76_19565, FZC76_19570, FZC76_19575, B4U37_01455, FZC76_19585, FZC76_04730, FZC76_04885, GCA_001636495_01014, FZC76_07090, GCA_001636495_02160, GCA_001636495_02161, GCA_001636495_03231, FZC76_02840, FZC76_02965, FZC76_02970, GCA_001636495_03314, FZC76_18660, GCA_001636495_03774, FZC76_13650
Mixed, incl. STAS domain, and Electron transporter, transferring electrons within the cyclic electron transport pathway of photosynthesis activity: GCA_001636495_00065, GCA_001636495_00129, FZC76_20600, FZC76_19535, FZC76_19545, FZC76_19550, sigB, rsbW, FZC76_19565, FZC76_19570, FZC76_19575, B4U37_01455, FZC76_19585, FZC76_04730, FZC76_04885, GCA_001636495_01014, FZC76_07090, GCA_001636495_02160, GCA_001636495_02161, GCA_001636495_03231, FZC76_02840, FZC76_13650
Mixed, incl. STAS domain, and PPM-type phosphatase-like domain: GCA_001636495_00065, GCA_001636495_00129, FZC76_20600, FZC76_19550, sigB, rsbW, FZC76_19565, FZC76_19570, FZC76_19575, B4U37_01455, FZC76_19585, GCA_001636495_03231, FZC76_02840, FZC76_13650
STAS domain, and PPM-type phosphatase-like domain: FZC76_19550, sigB, rsbW, FZC76_19565, FZC76_19570, FZC76_19575, B4U37_01455, FZC76_19585
